Organism: Chlamydomonas reinhardtii
Source: MapMan bin assignment (MapMan 3, JGI v5.5)

Cytoplasmatic (1):
- CHLRE_02g087900v5 (uncharacterized protein)

MapMan bin: signalling > MAP kinases;signalling > receptor kinases > leucine rich repeat VIII > type 2;signalling > receptor kinases > wheat LRK10 like;signalling > receptor kinases > DUF 26;signalling > receptor kinases > leucine rich repeat I;protein > postranslational modification > kinase
Parent bin: signalling > MAP kinases;signalling > receptor kinases > leucine rich repeat VIII > type 2;signalling > receptor kinases > wheat LRK10 like;signalling > receptor kinases > DUF 26;signalling > receptor kinases > leucine rich repeat I;protein > postranslational modification
Child terms with annotated genes: signalling > MAP kinases;signalling > receptor kinases > leucine rich repeat VIII > type 2;signalling > receptor kinases > wheat LRK10 like;signalling > receptor kinases > DUF 26;signalling > receptor kinases > leucine rich repeat I;protein > postranslational modification > kinase > receptor like cytoplasmatic kinase VII;protein (1)
